Organism: Luteimonas viscosa. Proteins placed by automatic annotation (unreviewed entries).

Member: aldose 1-epimerase (EC 5.1.3.3). Genes: FZO89_02530 (A0A5D4XKM5)
  alpha-D-glucose = beta-D-glucose [RHEA:10264]

Pathway: hexose metabolism (carbohydrate metabolism) in Luteimonas viscosa.
